A KEGG organism pathway
Organism: Anas acuta (northern pintail) (Eukaryotes > Animals > Birds > Anseriformes)
Projected from a reference pathway through KEGG orthologs, so not all of it need apply to this organism.
Only part of this genome's gene assignments is listed here.

## Interactions and regulation (reference wiring, genes placed by orthology)
  Key: -> activation, -| inhibition, => induced expression, =| repressed expression, --- binding, -+- dissociation, ..> indirect effect, -/- lost interaction, ... state change.
  ATM phosphorylates BRCA1
  BRCA1 --- BARD1; PALB2; ABRAXAS1
  BRCA1 is linked to BRCA2 and SEM1 (relation type not given)
  BRCA2 --- SEM1
  PALB2 --- BRCA2
  BABAM1 --- BRCC3; ABRAXAS1
  BABAM1 is linked to UIMC1 (relation type not given)

## Genes
  PNPT1 (137853195): polyribonucleotide nucleotidyltransferase [K00962; EC 2.7.7.8]
  CDK1 (137859556): cyclin-dependent kinase 1 [K02087; EC 2.7.11.22, 2.7.11.23]
  MCM5 (137846920): DNA replication licensing factor MCM5 [K02209; EC 5.6.2.3]
  MCM7 (137848928): DNA replication licensing factor MCM7 [K02210; EC 5.6.2.3]
  MCM4 (137851024): DNA replication licensing factor MCM4 [K02212; EC 5.6.2.3]
  CHEK1 (137843717): serine/threonine-protein kinase CHEK1 [K02216; EC 2.7.11.1]
  POLD2 (137845286): DNA polymerase delta subunit 2 [K02328]
  MCM2 (137862267): DNA replication licensing factor MCM2 [K02540; EC 5.6.2.3]
  MCM3 (137854893): DNA replication licensing factor MCM3 [K02541; EC 5.6.2.3]
  MCM6 (137858921): DNA replication licensing factor MCM6 [K02542; EC 5.6.2.3]
  RAD1 (137848102): cell cycle checkpoint protein [K02830; EC 3.1.11.2]
  TOP3B (137841362): DNA topoisomerase III [K03165; EC 5.6.2.1]
  TOP3A (137864962): DNA topoisomerase III [K03165; EC 5.6.2.1]
  POLD3 (137858688): DNA polymerase delta subunit 3 [K03504]
  POLD4 (137857297): DNA polymerase delta subunit 4 [K03505]
  TP53 (137846648): tumor protein p53 [K04451]
  RAD51 (137857339): DNA repair protein RAD51 [K04482]
  ATM (137850452): serine-protein kinase ATM [K04728; EC 2.7.11.1]
  ATR (137860884): serine/threonine-protein kinase ATR [K06640; EC 2.7.11.1]
  RAD17 (137848538): cell cycle checkpoint protein [K06662]
  RPA1 (137842049): replication factor A1 [K07466]
  MLH1 (137850479): DNA mismatch repair protein MLH1 [K08734]
  MSH6 (137853464): DNA mismatch repair protein MSH6 [K08737]
  BRCA2 (137851569): breast cancer 2 susceptibility protein [K08775]
  SLX4 (137864917): structure-specific endonuclease subunit SLX4 (BTB/POZ domain-containing protein 12) [K10484]
  UBE2N (137848787): ubiquitin-conjugating enzyme E2 N [K10580; EC 2.3.2.23]
  HERC2 (137856237): E3 ubiquitin-protein ligase HERC2 [K10595; EC 2.3.2.26]
  BRCA1 (137844406): breast cancer type 1 susceptibility protein [K10605; EC 2.3.2.27]
  RAD18 (137862353): E3 ubiquitin-protein ligase RAD18 [K10627; EC 2.3.2.27]
  BARD1 (137858495): BRCA1-associated RING domain protein 1 [K10683]
  UBE2V2 (137851020): ubiquitin-conjugating enzyme E2 variant [K10704]
  UBE2V1 (137865649): ubiquitin-conjugating enzyme E2 variant [K10704]
  TOPBP1 (137852641): topoisomerase (DNA) II binding protein 1 [K10728]
  RPA3 (137852365): replication factor A3 [K10740]
  DNA2 (137859611): DNA replication ATP-dependent helicase/nuclease Dna2 [K10742; EC 5.6.2.3, 3.1.-.-]
  LIG1 (137846092): DNA ligase 1 [K10747; EC 6.5.1.1, 6.5.1.6, 6.5.1.7]
  NBN (137851271): nibrin [K10867]
  RAD51B (137857541): RAD51-like protein 1 [K10869]
  RAD51D (137842009): RAD51-like protein 3 [K10871]
  RAD54L (137860138): DNA repair and recombination protein RAD54 and RAD54-like protein [K10875; EC 5.6.2.-]
  RAD54B (137851298): DNA repair and recombination protein RAD54B [K10877; EC 5.6.2.-]
  XRCC2 (137852102): DNA-repair protein XRCC2 [K10879]
  XRCC3 (137856841): DNA-repair protein XRCC3 [K10880]
  SEM1 (137852353): 26 proteasome complex subunit DSS1 [K10881]
  PALB2 (137865151): partner and localizer of BRCA2 [K10897]
  BLM (137863148): bloom syndrome protein [K10901; EC 5.6.2.4]
  RECQL5 (137841595): ATP-dependent DNA helicase Q5 [K10902; EC 5.6.2.4]
  HUS1 (137852749): HUS1 checkpoint protein [K10903]
  RMI1 (137848666): RecQ-mediated genome instability protein 1 [K10990]
  RAD9A (137857290): cell cycle checkpoint control protein RAD9A [K10994; EC 3.1.11.2]
  RTEL1 (137865624): regulator of telomere elongation helicase 1 isoform X1 [K11136; EC 5.6.2.3]
  H2AX (137843641): histone H2AX [K11251]
  H2AZ2 (137845321): histone H2A.V [K11251]
  137849389: histone H2A type 2-C [K11251]
  137849392: histone H2A type 2-C [K11251]
  MACROH2A1 (137864025): core histone macro-H2A.1 isoform X1 [K11251]
  PDS5B (137851633): sister chromatid cohesion protein PDS5 [K11267]
  PDS5A (137855717): sister chromatid cohesion protein PDS5 [K11267]
  H1-0 (137847658): histone H1.0 [K11275]
  137849380: histone H1.10-like [K11275]
  BRCC3 (137863931): BRCA1/BRCA2-containing complex subunit 3 [K11864; EC 3.4.19.-]
  PIF1 (137860241): ATP-dependent DNA helicase PIF1 [K15255; EC 5.6.2.3]
  GEN1 (137854787): holliday junction resolvase GEN1/YEN1 [K15338; EC 3.1.-.-]
  RMI2 (137864637): RecQ-mediated genome instability protein 2 [K15365]
  PIAS4 (137844828): E3 SUMO-protein ligase PIAS4 [K16065; EC 2.3.2.27]
  ABRAXAS1 (137855905): BRCA1-A complex subunit Abraxas [K20774]
  UIMC1 (137864311): BRCA1-A complex subunit RAP80 [K20775]
  BABAM1 (137844900): BRISC and BRCA1-A complex member 1 [K20776]
  TP53BP1 (137863011): tumor suppressor p53-binding protein 1 [K20915]
  NSMCE2 (137851475): E3 SUMO-protein ligase NSE2 [K22756; EC 2.3.2.-]
  SMC5 (137848619): structural maintenance of chromosomes protein 5 [K22803]
  137848934: non-structural maintenance of chromosomes element 3 [K22823]
  NSMCE4A (137859692): non-structural maintenance of chromosomes element 4 [K22825]
  ZSWIM7 (137842346): zinc finger SWIM domain-containing protein 7 [K25770]

This pathway is Homologous recombination - Anas acuta (northern pintail).
KEGG pathway aacu03440
Class: Genetic Information Processing > Replication and repair
